9755 (GEMsforTrophicLevels): Beta oxidation of odd-chain fatty acids (mitochondrial)
Organism: Physeter macrocephalus
38 reactions and 12 genes.

1. Medium-Chain Acyl Coenzyme A Dehydrogenase (HMR_3170), EC 1.3.8.7, 1.3.8.8, 1.3.8.9, 1.3.99.-
   FAD + heneicosanoyl-CoA => (2E)-heneicosenoyl-CoA + FADH2  (mitochondria)
   Genes: ACADL or ACADVL or ACADM or ACAD9

2. Enoyl Coenzyme A Hydratase (HMR_3171), EC 4.2.1.17
   (2E)-heneicosenoyl-CoA + H2O => 3-hydroxyheneicosanoyl-CoA  (mitochondria)
   Genes: EHHADH and ECHS1 and HADHA

3. 3-Hydroxyacyl Coenzyme A Dehydrogenase (HMR_3172), EC 1.1.1.35, 1.1.1.211
   3-hydroxyheneicosanoyl-CoA + NAD+ => 3-oxoheneicosanoyl-CoA + H+ + NADH  (mitochondria)
   Genes: HADH and HSD17B10 and HADHA

4. Acetyl Coenzyme A C-Acyltransferase (HMR_3173), EC 2.3.1.16, 1.1.1.211
   3-oxoheneicosanoyl-CoA + CoA => acetyl-CoA + nonadecanoyl-CoA  (mitochondria)
   Genes: HADHB and ACAA2 and HADHA

5. Medium-Chain Acyl Coenzyme A Dehydrogenase (HMR_3174), EC 1.3.8.7, 1.3.8.8, 1.3.8.9, 1.3.99.-
   FAD + nonadecanoyl-CoA => (2E)-nonadecenoyl-CoA + FADH2  (mitochondria)
   Genes: ACADL or ACADVL or ACADM or ACAD9

6. Enoyl Coenzyme A Hydratase (HMR_3175), EC 4.2.1.17
   (2E)-nonadecenoyl-CoA + H2O => 3-hydroxynonadecanoyl-CoA  (mitochondria)
   Genes: EHHADH and ECHS1 and HADHA

7. 3-Hydroxyacyl Coenzyme A Dehydrogenase (HMR_3176), EC 1.1.1.35, 1.1.1.211
   3-hydroxynonadecanoyl-CoA + NAD+ => 3-oxononadecanoyl-CoA + H+ + NADH  (mitochondria)
   Genes: HADH and HSD17B10 and HADHA

8. Acetyl Coenzyme A C-Acyltransferase (HMR_3177), EC 2.3.1.16, 1.1.1.211
   3-oxononadecanoyl-CoA + CoA => acetyl-CoA + heptadecanoyl-CoA  (mitochondria)
   Genes: HADHB and ACAA2 and HADHA

9. Medium-Chain Acyl Coenzyme A Dehydrogenase (HMR_3178), EC 1.3.8.7, 1.3.8.8, 1.3.8.9, 1.3.99.-
   FAD + heptadecanoyl-CoA => (2E)-heptadecenoyl-CoA + FADH2  (mitochondria)
   Genes: ACADL or ACADVL or ACADM or ACAD9

10. Enoyl Coenzyme A Hydratase (HMR_3179), EC 4.2.1.17
   (2E)-heptadecenoyl-CoA + H2O => 3-hydroxyheptadecanoyl-CoA  (mitochondria)
   Genes: EHHADH and ECHS1 and HADHA

11. 3-Hydroxyacyl Coenzyme A Dehydrogenase (HMR_3180), EC 1.1.1.35, 1.1.1.211
   3-hydroxyheptadecanoyl-CoA + NAD+ => 3-oxoheptadecanoyl-CoA + H+ + NADH  (mitochondria)
   Genes: HADH and HSD17B10 and HADHA

12. Acetyl Coenzyme A C-Acyltransferase (HMR_3181), EC 2.3.1.16, 1.1.1.211
   3-oxoheptadecanoyl-CoA + CoA => acetyl-CoA + pentadecanoyl-CoA  (mitochondria)
   Genes: HADHB and ACAA2 and HADHA

13. Medium-Chain Acyl Coenzyme A Dehydrogenase (HMR_3182), EC 1.3.8.7, 1.3.8.8, 1.3.8.9, 1.3.99.-
   FAD + pentadecanoyl-CoA => (2E)-pentadecenoyl-CoA + FADH2  (mitochondria)
   Genes: ACADL or ACADVL or ACADM or ACAD9

14. Enoyl Coenzyme A Hydratase (HMR_3183), EC 4.2.1.17
   (2E)-pentadecenoyl-CoA + H2O => 3-hydroxypentadecanoyl-CoA  (mitochondria)
   Genes: EHHADH and ECHS1 and HADHA

15. 3-Hydroxyacyl Coenzyme A Dehydrogenase (HMR_3184), EC 1.1.1.35, 1.1.1.211
   3-hydroxypentadecanoyl-CoA + NAD+ => 3-oxopentadecanoyl-CoA + H+ + NADH  (mitochondria)
   Genes: HADH and HSD17B10 and HADHA

16. Acetyl Coenzyme A C-Acyltransferase (HMR_3185), EC 2.3.1.16, 1.1.1.211
   3-oxopentadecanoyl-CoA + CoA => acetyl-CoA + tridecanoyl-CoA  (mitochondria)
   Genes: HADHB and ACAA2 and HADHA

17. Medium-Chain Acyl Coenzyme A Dehydrogenase (HMR_3186), EC 1.3.8.7, 1.3.8.8, 1.3.8.9, 1.3.99.-
   FAD + tridecanoyl-CoA => (2E)-tridecenoyl-CoA + FADH2  (mitochondria)
   Genes: ACADL or ACADVL or ACADM or ACAD9

18. Enoyl Coenzyme A Hydratase (HMR_3187), EC 4.2.1.17
   (2E)-tridecenoyl-CoA + H2O => 3-hydroxytridecanoyl-CoA  (mitochondria)
   Genes: EHHADH and ECHS1 and HADHA

19. 3-Hydroxyacyl Coenzyme A Dehydrogenase (HMR_3188), EC 1.1.1.35, 1.1.1.211
   3-hydroxytridecanoyl-CoA + NAD+ => 3-oxotridecanoyl-CoA + H+ + NADH  (mitochondria)
   Genes: HADH and HSD17B10 and HADHA

20. Acetyl Coenzyme A C-Acyltransferase (HMR_3189), EC 2.3.1.16, 1.1.1.211
   3-oxotridecanoyl-CoA + CoA => acetyl-CoA + undecanoyl-CoA  (mitochondria)
   Genes: HADHB and ACAA2 and HADHA

21. Medium-Chain Acyl Coenzyme A Dehydrogenase (HMR_3190), EC 1.3.8.7, 1.3.99.-
   FAD + undecanoyl-CoA => (2E)-undecenoyl-CoA + FADH2  (mitochondria)
   Genes: ACADM or ACAD9

22. Enoyl Coenzyme A Hydratase (HMR_3191), EC 4.2.1.17
   (2E)-undecenoyl-CoA + H2O => 3-hydroxyundecanoyl-CoA  (mitochondria)
   Genes: EHHADH and ECHS1 and HADHA

23. 3-Hydroxyacyl Coenzyme A Dehydrogenase (HMR_3192), EC 1.1.1.35, 1.1.1.211
   3-hydroxyundecanoyl-CoA + NAD+ => 3-oxoundecanoyl-CoA + H+ + NADH  (mitochondria)
   Genes: HADH and HSD17B10 and HADHA

24. Acetyl Coenzyme A C-Acyltransferase (HMR_3193), EC 2.3.1.16, 1.1.1.211
   3-oxoundecanoyl-CoA + CoA => acetyl-CoA + nonanoyl-CoA  (mitochondria)
   Genes: HADHB and ACAA2 and HADHA

25. Medium-Chain Acyl Coenzyme A Dehydrogenase (HMR_3194), EC 1.3.8.7, 1.3.99.-
   FAD + nonanoyl-CoA => (2E)-nonenoyl-CoA + FADH2  (mitochondria)
   Genes: ACADM or ACAD9

26. Enoyl Coenzyme A Hydratase (HMR_3195), EC 4.2.1.17
   (2E)-nonenoyl-CoA + H2O => 3-hydroxynonanoyl-CoA  (mitochondria)
   Genes: EHHADH and ECHS1 and HADHA

27. 3-Hydroxyacyl Coenzyme A Dehydrogenase (HMR_3196), EC 1.1.1.35, 1.1.1.211
   3-hydroxynonanoyl-CoA + NAD+ => 3-oxononanoyl-CoA + H+ + NADH  (mitochondria)
   Genes: HADH and HSD17B10 and HADHA

28. Acetyl Coenzyme A C-Acyltransferase (HMR_3197), EC 2.3.1.16, 1.1.1.211
   3-oxononanoyl-CoA + CoA => acetyl-CoA + heptanoyl-CoA  (mitochondria)
   Genes: HADHB and ACAA2 and HADHA

29. Medium-Chain Acyl Coenzyme A Dehydrogenase (HMR_3198), EC 1.3.8.7, 1.3.99.-
   FAD + heptanoyl-CoA => (2E)-heptenoyl-CoA + FADH2  (mitochondria)
   Genes: ACADM or ACAD9

30. Enoyl Coenzyme A Hydratase (HMR_3199), EC 4.2.1.17
   (2E)-heptenoyl-CoA + H2O => 3-hydroxyheptanoyl-CoA  (mitochondria)
   Genes: EHHADH and ECHS1 and HADHA

31. 3-Hydroxyacyl Coenzyme A Dehydrogenase (HMR_3200), EC 1.1.1.35, 1.1.1.211
   3-hydroxyheptanoyl-CoA + NAD+ => 3-oxoheptanoyl-CoA + H+ + NADH  (mitochondria)
   Genes: HADH and HSD17B10 and HADHA

32. Acetyl Coenzyme A C-Acyltransferase (HMR_3201), EC 2.3.1.16, 1.1.1.211
   3-oxoheptanoyl-CoA + CoA => acetyl-CoA + pentanoyl-CoA  (mitochondria)
   Genes: HADHB and ACAA2 and HADHA

33. 2-Methyl-Branched-Chain-Enoyl Coenzyme A Reductase (HMR_3202), EC 1.3.8.5
   FAD + pentanoyl-CoA => (2E)-pentenoyl-CoA + FADH2  (mitochondria)
   Genes: ACADSB

34. Enoyl Coenzyme A Hydratase (HMR_3203), EC 4.2.1.17
   (2E)-pentenoyl-CoA + H2O => 3-hydroxypentanoyl-CoA  (mitochondria)
   Genes: EHHADH and ECHS1 and HADHA

35. 3-Hydroxyacyl Coenzyme A Dehydrogenase (HMR_3204), EC 1.1.1.35, 1.1.1.211
   3-hydroxypentanoyl-CoA + NAD+ => 3-oxopentanoyl-CoA + H+ + NADH  (mitochondria)
   Genes: HADH and HSD17B10 and HADHA

36. Acetyl Coenzyme A C-Acyltransferase (HMR_3205), EC 2.3.1.16, 1.1.1.211
   3-oxopentanoyl-CoA + CoA => acetyl-CoA + propanoyl-CoA  (mitochondria)
   Genes: HADHB and ACAA2 and HADHA

37. HMR 3396 (HMR_3396)
   (10Z)-heptadecenoyl-CoA + 7 CoA + 6 FAD + 7 H2O + 7 NAD+ => 7 acetyl-CoA + 6 FADH2 + 7 H+ + 7 NADH + propanoyl-CoA  (mitochondria)

38. HMR 3397 (HMR_3397)
   9-heptadecenoyl-CoA + 7 CoA + 6 FAD + 7 H2O + 7 NAD+ => 7 acetyl-CoA + 6 FADH2 + 7 H+ + 7 NADH + propanoyl-CoA  (mitochondria)

Genes: ACADL, ACADVL, ACADM, ACAD9, EHHADH, ECHS1, HADHA, HADH, HSD17B10, HADHB, ACAA2, ACADSB